Caffeine metabolism - Zymoseptoria tritici
KEGG pathway ztr00232
Organism: Zymoseptoria tritici (Eukaryotes > Fungi > Ascomycetes > Dothideomycetes)
Genes are placed on KEGG's reference pathway by orthology. The organism may not use every step.
Class: Metabolism > Biosynthesis of other secondary metabolites

Reactions:
- 1-Methylxanthine => 1-Methyluric acid. 1-Methylxanthine + H2O + Oxygen <=> 1-Methyluric acid + Hydrogen peroxide (R07942, EC 1.17.3.2). Catalysed by xanthine dehydrogenase/oxidase: MYCGRDRAFT_53902.
- 1,3,7-Trimethyluric acid => 3,6,8-Trimethylallantoin. 1,3,7-Trimethyluric acid + Oxygen + 2 H2O <=> 3,6,8-Trimethylallantoin + CO2 + Hydrogen peroxide (R07981, EC 1.7.3.3). Catalysed by urate oxidase: MYCGRDRAFT_70045.
- 1,7-Dimethylxanthine => 1,7-Dimethyluric acid. 1,7-Dimethylxanthine + Oxygen + H2O <=> 1,7-Dimethyluric acid + Hydrogen peroxide (R07977, EC 1.17.3.2). Catalysed by xanthine dehydrogenase/oxidase: MYCGRDRAFT_53902.
- Theobromine => 3,7-Dimethyluric acid. Theobromine + H2O + Oxygen <=> 3,7-Dimethyluric acid + Hydrogen peroxide (R07978, EC 1.17.3.2). Catalysed by xanthine dehydrogenase/oxidase: MYCGRDRAFT_53902.
- 7-Methylxanthine => 7-Methyluric acid. 7-Methylxanthine + Oxygen + H2O <=> 7-Methyluric acid + Hydrogen peroxide (R07979, EC 1.17.3.2). Catalysed by xanthine dehydrogenase/oxidase: MYCGRDRAFT_53902.
